Pathway: Brassinosteroid biosynthesis - Nicotiana tomentosiformis
KEGG pathway nto00905
Organism: Nicotiana tomentosiformis (Eukaryotes > Plants > Eudicots > Nightshade family)
Projected from a reference pathway through KEGG orthologs, so not all of it need apply to this organism.
Class: Metabolism > Metabolism of terpenoids and polyketides

## Castasterone biosynthesis, plants, campesterol => castasterone (module M00371, complete in this genome)
Step 1: Campesterol => 22alpha-Hydroxy-campesterol. Campesterol + Oxygen + [Reduced NADPH---hemoprotein reductase] <=> 22alpha-Hydroxy-campesterol + [Oxidized NADPH---hemoprotein reductase] + H2O (R07445, EC 1.14.14.178). Catalysed by steroid 22S-hydroxylase: 104115826; steroid 22S-hydroxylase: 104100965, 104104628.
Step 2: 22alpha-Hydroxy-campesterol => (22S)-22-Hydroxycampest-4-en-3-one. 22alpha-Hydroxy-campesterol + [Reduced NADPH---hemoprotein reductase] + Oxygen <=> (22S)-22-Hydroxycampest-4-en-3-one + [Oxidized NADPH---hemoprotein reductase] + 2 H2O (R07446, EC 1.14.19.79). Catalysed by 3beta,22alpha-dihydroxysteroid 3-dehydrogenase: 104097076.
Step 3: (22S)-22-Hydroxycampest-4-en-3-one => 22alpha-Hydroxy-5alpha-campestan-3-one. (22S)-22-Hydroxycampest-4-en-3-one + NADPH + H+ <=> 22alpha-Hydroxy-5alpha-campestan-3-one + NADP+ (R07447, EC 1.3.1.22). Catalysed by steroid 5-alpha-reductase: 104097835, 104110240.
Step 4: 22alpha-Hydroxy-5alpha-campestan-3-one => 3-Dehydro-6-deoxoteasterone. 22alpha-Hydroxy-5alpha-campestan-3-one + [Reduced NADPH---hemoprotein reductase] + Oxygen <=> 3-Dehydro-6-deoxoteasterone + [Oxidized NADPH---hemoprotein reductase] + H2O (R07791, EC 1.14.14.147). Catalysed by 3-epi-6-deoxocathasterone 23-monooxygenase: 104118978; 3-epi-6-deoxocathasterone 23-monooxygenase: 104121493.
Step 5: 3-Dehydro-6-deoxoteasterone <=> 6-Deoxotyphasterol. Reaction R07473. No gene is listed for this step.
Step 6: 6-Deoxotyphasterol => 6-Deoxocastasterone. 6-Deoxotyphasterol + NADPH + H+ + Oxygen <=> 6-Deoxocastasterone + NADP+ + H2O (R07474, EC 1.14.-.-). Catalysed by typhasterol/6-deoxotyphasterol 2alpha-hydroxylase: 104101557.
Step 7: 6-Deoxocastasterone => 6alpha-Hydroxycastasterone. 6-Deoxocastasterone + Oxygen + [Reduced NADPH---hemoprotein reductase] <=> 6alpha-Hydroxycastasterone + H2O + [Oxidized NADPH---hemoprotein reductase] (R07450, EC 1.14.14.179). Catalysed by brassinosteroid 6-oxygenase: 104092995, 104103228.
Step 8: 6alpha-Hydroxycastasterone => Castasterone. 6alpha-Hydroxycastasterone + Oxygen + [Reduced NADPH---hemoprotein reductase] <=> Castasterone + 2 H2O + [Oxidized NADPH---hemoprotein reductase] (R07451, EC 1.14.14.179). Catalysed by brassinosteroid 6-oxygenase: 104092995, 104103228.

## Further reactions
  Campest-4-en-3-one => 5alpha-Campestan-3-one. Campest-4-en-3-one + NADPH + H+ <=> 5alpha-Campestan-3-one + NADP+ (R07429, EC 1.3.1.22). Catalysed by steroid 5-alpha-reductase: 104097835, 104110240.
  5alpha-Campestan-3-one => 22alpha-Hydroxy-5alpha-campestan-3-one. 5alpha-Campestan-3-one + Oxygen + [Reduced NADPH---hemoprotein reductase] <=> 22alpha-Hydroxy-5alpha-campestan-3-one + [Oxidized NADPH---hemoprotein reductase] + H2O (R07453, EC 1.14.14.178). Catalysed by steroid 22S-hydroxylase: 104115826; steroid 22S-hydroxylase: 104100965, 104104628.
  6-Deoxocathasterone => 6-Deoxoteasterone. 6-Deoxocathasterone + Oxygen <=> 6-Deoxoteasterone + H2O (R07448, EC 1.14.-.-). Catalysed by 3-epi-6-deoxocathasterone 23-monooxygenase: 104118978; 3-epi-6-deoxocathasterone 23-monooxygenase: 104121493.
  3-Dehydro-6-deoxoteasterone => 3-Dehydroteasterone. 3-Dehydro-6-deoxoteasterone + 2 Oxygen + 2 [Reduced NADPH---hemoprotein reductase] <=> 3-Dehydroteasterone + 3 H2O + 2 [Oxidized NADPH---hemoprotein reductase] (R07457, EC 1.14.14.179). Catalysed by brassinosteroid 6-oxygenase: 104092995, 104103228.
  Typhasterol => Castasterone. Typhasterol + NADPH + H+ + Oxygen <=> Castasterone + NADP+ + H2O (R07470, EC 1.14.-.-). Catalysed by typhasterol/6-deoxotyphasterol 2alpha-hydroxylase: 104101557.
  Brassinolide <=> 26-Hydroxybrassinolide (R09762, EC 1.14.-.-). Catalysed by PHYB activation tagged suppressor 1: 104086258, 104086303.
  Castasterone <=> 26-Hydroxycastasterone (R09761, EC 1.14.-.-). Catalysed by PHYB activation tagged suppressor 1: 104086258, 104086303.
  6-Deoxoteasterone => Teasterone. 6-Deoxoteasterone + 2 Oxygen + 2 [Reduced NADPH---hemoprotein reductase] <=> Teasterone + 3 H2O + 2 [Oxidized NADPH---hemoprotein reductase] (R07455, EC 1.14.14.179). Catalysed by brassinosteroid 6-oxygenase: 104092995, 104103228.
  6-Deoxoteasterone <=> 3-Dehydro-6-deoxoteasterone. 6-Deoxoteasterone + [Reduced NADPH---hemoprotein reductase] + Oxygen <=> 3-Dehydro-6-deoxoteasterone + [Oxidized NADPH---hemoprotein reductase] + 2 H2O (R12965, EC 1.14.19.79). Catalysed by 3beta,22alpha-dihydroxysteroid 3-dehydrogenase: 104097076.
  3-epi-6-Deoxocathasterone => 6-Deoxotyphasterol. 3-epi-6-Deoxocathasterone + [Reduced NADPH---hemoprotein reductase] + Oxygen <=> 6-Deoxotyphasterol + [Oxidized NADPH---hemoprotein reductase] + H2O (R07792, EC 1.14.14.147). Catalysed by 3-epi-6-deoxocathasterone 23-monooxygenase: 104118978; 3-epi-6-deoxocathasterone 23-monooxygenase: 104121493.
  6-Deoxotyphasterol => Typhasterol. 6-Deoxotyphasterol + 2 Oxygen + 2 [Reduced NADPH---hemoprotein reductase] <=> Typhasterol + 3 H2O + 2 [Oxidized NADPH---hemoprotein reductase] (R07458, EC 1.14.14.179). Catalysed by brassinosteroid 6-oxygenase: 104092995, 104103228.
  Campestanol => 6-Deoxocathasterone. Campestanol + Oxygen + [Reduced NADPH---hemoprotein reductase] <=> 6-Deoxocathasterone + [Oxidized NADPH---hemoprotein reductase] + H2O (R07454, EC 1.14.14.178). Catalysed by steroid 22S-hydroxylase: 104115826; steroid 22S-hydroxylase: 104100965, 104104628.
  6-Oxocampestanol => Cathasterone. 6-Oxocampestanol + Oxygen + NADPH <=> Cathasterone + NADP+ + H2O (R07430, EC 1.14.13.-). Catalysed by steroid 22S-hydroxylase: 104115826.
  Cathasterone => Teasterone. Cathasterone + Oxygen + Reduced acceptor <=> Teasterone + H2O + Acceptor (R07431, EC 1.14.-.-). Catalysed by 3-epi-6-deoxocathasterone 23-monooxygenase: 104118978; 3-epi-6-deoxocathasterone 23-monooxygenase: 104121493.
  Campest-4-en-3-one => (22S)-22-Hydroxycampest-4-en-3-one. Campest-4-en-3-one + Oxygen + [Reduced NADPH---hemoprotein reductase] <=> (22S)-22-Hydroxycampest-4-en-3-one + [Oxidized NADPH---hemoprotein reductase] + H2O (R07452, EC 1.14.14.178). Catalysed by steroid 22S-hydroxylase: 104115826; steroid 22S-hydroxylase: 104100965, 104104628.
  (22S)-22-Hydroxycampest-4-en-3-one => (22R,23R)-22,23-Dihydroxy-campest-4-en-3-one. (22S)-22-Hydroxycampest-4-en-3-one + [Reduced NADPH---hemoprotein reductase] + Oxygen <=> (22R,23R)-22,23-Dihydroxy-campest-4-en-3-one + [Oxidized NADPH---hemoprotein reductase] + H2O (R07787, EC 1.14.14.147). Catalysed by 3-epi-6-deoxocathasterone 23-monooxygenase: 104118978; 3-epi-6-deoxocathasterone 23-monooxygenase: 104121493.
  22alpha-Hydroxy-campesterol => (22R,23R)-22,23-Dihydroxycampesterol. 22alpha-Hydroxy-campesterol + [Reduced NADPH---hemoprotein reductase] + Oxygen <=> (22R,23R)-22,23-Dihydroxycampesterol + [Oxidized NADPH---hemoprotein reductase] + H2O (R07786, EC 1.14.14.147). Catalysed by 3-epi-6-deoxocathasterone 23-monooxygenase: 104118978; 3-epi-6-deoxocathasterone 23-monooxygenase: 104121493.

## Modules complete in this genome
  Castasterone biosynthesis, plants, campesterol => castasterone (M00371)
